Pathway: Propanoate metabolism - Blastococcus montanus
KEGG pathway bmon00640
Organism: Blastococcus montanus (Prokaryotes > Bacteria > Actinomycetota > Blastococcus)
Derived from the reference map by orthology, which does not show that the pathway is active here.
Only part of this genome's gene assignments is listed here.
Class: Metabolism > Carbohydrate metabolism

[Reactions]
- (S)-Methylmalonyl-CoA <=> (R)-Methylmalonyl-CoA. (R)-Methylmalonyl-CoA <=> (S)-Methylmalonyl-CoA (R02765, EC 5.1.99.1). Catalysed by methylmalonyl-CoA/ethylmalonyl-CoA epimerase: mce (ABDB74_16105).
- Propanoyl-CoA <=> Propionyladenylate. Propionyladenylate + CoA <=> AMP + Propanoyl-CoA (R00926, EC 6.2.1.1). Catalysed by acetyl-CoA synthetase: acs (ABDB74_02185), acs (ABDB74_06645).
- Propionyladenylate <=> Propanoate. ATP + Propanoate <=> Diphosphate + Propionyladenylate (R01354, EC 6.2.1.1). Catalysed by acetyl-CoA synthetase: acs.
- Thiamin diphosphate + 2-Oxobutanoate => 2-(alpha-Hydroxypropyl)thiamine diphosphate. 2-Oxobutanoate + Thiamin diphosphate <=> 2-(alpha-Hydroxypropyl)thiamine diphosphate + CO2 (R10996, EC 1.2.4.4). Catalysed by 2-oxoisovalerate dehydrogenase E1 component subunit alpha: pdhA (ABDB74_19430).
- 2-(alpha-Hydroxypropyl)thiamine diphosphate + Enzyme N6-(lipoyl)lysine <=> Enzyme N6-(S-propyldihydrolipoyl)lysine + Thiamin diphosphate (R10997, EC 1.2.4.4). Catalysed by 2-oxoisovalerate dehydrogenase E1 component subunit alpha: pdhA.
- Enzyme N6-(dihydrolipoyl)lysine => Enzyme N6-(lipoyl)lysine. Enzyme N6-(dihydrolipoyl)lysine + NAD+ <=> Enzyme N6-(lipoyl)lysine + NADH + H+ (R07618, EC 1.8.1.4). Catalysed by dihydrolipoyl dehydrogenase: lpdA (ABDB74_07430).
- Acetyl-CoA => Malonyl-CoA. ATP + Acetyl-CoA + HCO3- <=> ADP + Orthophosphate + Malonyl-CoA (R00742, EC 6.4.1.2). Catalysed by acetyl-CoA carboxylase biotin carboxyl carrier protein: ABDB74_16500.
- Succinate <=> Succinyl-CoA. ATP + Succinate + CoA <=> ADP + Orthophosphate + Succinyl-CoA (R00405, EC 6.2.1.5). Catalysed by succinyl-CoA synthetase alpha subunit: sucD (ABDB74_17685); succinyl-CoA synthetase beta subunit: sucC (ABDB74_17690).
